Oxidative phosphorylation in Rhodobacter viridis

Class: Energy metabolism. Proteins placed by automatic annotation (unreviewed entries).

Member: cytochrome-c oxidase (EC 7.1.1.9). Genes: C8J30_10860 (A0A318U551)
  4 Fe(II)-[cytochrome c] + O2 + 8 H(+)(in) = 4 Fe(III)-[cytochrome c] + 2 H2O + 4 H(+)(out) [RHEA:11436]
Other members. Genes: C8J30_10863 (A0A318U2I2)
